UMP biosynthesis via de novo pathway in Nipponia nippon

Class: Pyrimidine metabolism. Proteins placed by automatic annotation (unreviewed entries).

Sub-pathway: orotate from (S)-dihydroorotate (quinone route)
Step 1 of 1: dihydroorotate dehydrogenase (quinone) (EC 1.3.5.2). Genes: Y956_10944 (A0A091URK2)
  (S)-dihydroorotate + a quinone = orotate + a quinol [RHEA:30187]

Sub-pathway: UMP from orotate
Step 2 of 2: orotidine-5'-phosphate decarboxylase (EC 4.1.1.23); orotate phosphoribosyltransferase (EC 2.4.2.10). Genes: Y956_05768 (A0A091ULZ1)
  orotidine 5'-phosphate + H(+) = UMP + CO2 [RHEA:11596]
  orotidine 5'-phosphate + diphosphate = orotate + 5-phospho-alpha-D-ribose 1-diphosphate [RHEA:10380]
